Organism: Nitrobacter winogradskyi Nb-255. Proteins placed by automatic annotation (unreviewed entries).

Member: dTDP-4-dehydrorhamnose 3,5-epimerase (EC 5.1.3.13). Genes: Nwi_0546 (Q3SV78)
  dTDP-4-dehydro-6-deoxy-alpha-D-glucose = dTDP-4-dehydro-beta-L-rhamnose [RHEA:16969]
Member: dTDP-4-dehydrorhamnose reductase (EC 1.1.1.133). Genes: Nwi_0547 (Q3SV77)
  dTDP-beta-L-rhamnose + NADP(+) = dTDP-4-dehydro-beta-L-rhamnose + NADPH + H(+) [RHEA:21796]

Pathway: dTDP-L-rhamnose biosynthesis (carbohydrate biosynthesis) in Nitrobacter winogradskyi Nb-255.
